# A6JTK5
Organism: Rattus norvegicus (translated from human by orthology)
Evidence: text mining, prediction, high-throughput screens or automatic expansion of pathway diagrams; not curated as such by hand
Identifier: A6JTK5

Text-mined or predicted regulation:
Transcription factors without a cited paper, each regulates transcription of A6JTK5: A0A8I5ZMQ8, Egr1, Hnf4a [PAZAR, DoRothEA confidence D]; Nr2f1, Relb [ReMap, DoRothEA confidence D]